Vitamin B6 metabolism - Acinonyx jubatus (cheetah)
KEGG pathway aju00750
Organism: Acinonyx jubatus (cheetah) (Eukaryotes > Animals > Mammals > Carnivora)
Derived from the reference map by orthology, which does not show that the pathway is active here.
Class: Metabolism > Metabolism of cofactors and vitamins

[Reactions]
2-Oxo-3-hydroxy-4-phosphobutanoate <=> O-Phospho-4-hydroxy-L-threonine. O-Phospho-4-hydroxy-L-threonine + 2-Oxoglutarate <=> 2-Oxo-3-hydroxy-4-phosphobutanoate + L-Glutamate (R05085, EC 2.6.1.52). Catalysed by phosphoserine aminotransferase: PSAT1 (106975319).
Pyridoxine phosphate => Pyridoxal phosphate. Pyridoxine phosphate + Oxygen <=> Hydrogen peroxide + Pyridoxal phosphate (R00278, EC 1.4.3.5). Catalysed by pyridoxamine 5'-phosphate oxidase: PNPO (106980514).
Pyridoxal => Pyridoxal phosphate. ATP + Pyridoxal <=> ADP + Pyridoxal phosphate (R00174, EC 2.7.1.35). Catalysed by pyridoxine kinase: PDXK (106985651).
Pyridoxal phosphate => Pyridoxal. Pyridoxal phosphate + H2O <=> Pyridoxal + Orthophosphate (R00173, EC 3.1.3.74). Catalysed by pyridoxal phosphatase: PDXP (106981047); pyridoxal phosphate phosphatase PHOSPHO2: PHOSPHO2 (106987668).
Pyridoxal => 4-Pyridoxate. Pyridoxal + Oxygen + H2O <=> 4-Pyridoxate + Hydrogen peroxide (R01709, EC 1.2.3.1). Catalysed by aldehyde oxidase: 106979979.
Pyridoxine <=> Pyridoxal. Pyridoxine + Oxygen <=> Pyridoxal + Hydrogen peroxide (R01711, EC 1.4.3.5). Catalysed by pyridoxamine 5'-phosphate oxidase: PNPO.
Pyridoxine => Pyridoxine phosphate. ATP + Pyridoxine <=> ADP + Pyridoxine phosphate (R01909, EC 2.7.1.35). Catalysed by pyridoxine kinase: PDXK.
Pyridoxine phosphate => Pyridoxine. Pyridoxine + Orthophosphate <=> Pyridoxine phosphate + H2O (R01911, EC 3.1.3.74). Catalysed by pyridoxal phosphatase: PDXP; pyridoxal phosphate phosphatase PHOSPHO2: PHOSPHO2.
Pyridoxamine phosphate => Pyridoxal phosphate. Pyridoxamine phosphate + H2O + Oxygen <=> Pyridoxal phosphate + Ammonia + Hydrogen peroxide (R00277, EC 1.4.3.5). Catalysed by pyridoxamine 5'-phosphate oxidase: PNPO.
Pyridoxamine <=> Pyridoxal. Pyridoxamine + H2O + Oxygen <=> Pyridoxal + Ammonia + Hydrogen peroxide (R01710, EC 1.4.3.5). Catalysed by pyridoxamine 5'-phosphate oxidase: PNPO.
Pyridoxamine => Pyridoxamine phosphate. ATP + Pyridoxamine <=> ADP + Pyridoxamine phosphate (R02493, EC 2.7.1.35). Catalysed by pyridoxine kinase: PDXK.
Pyridoxamine phosphate => Pyridoxamine. Pyridoxamine + Orthophosphate <=> Pyridoxamine phosphate + H2O (R02494, EC 3.1.3.74). Catalysed by pyridoxal phosphatase: PDXP; pyridoxal phosphate phosphatase PHOSPHO2: PHOSPHO2.
